Organism: Davidia involucrata
Source: MapMan bin assignment (PLAZA 5.0)

Genes assigned to this bin (1):
- Dinv12007

MapMan bin: RNA processing > RNA modification > mRNA methylation > adenosine N6-methylation > adenosine N6-methyltransferase complex > component MTA
Identifier: 16.5.8.1.1.1
Parent bin: RNA processing > RNA modification > mRNA methylation > adenosine N6-methylation > adenosine N6-methyltransferase complex
